# Photosynthesis > photophosphorylation > linear electron flow > ferredoxin electron carrier

Organism: Chondrus crispus
Source: MapMan bin assignment (Mercator4 X4, Ensembl Plants 39)

Genes assigned to this bin (1):
- petF (ferredoxin (2Fe-2S))

Identifier: 1.1.5.1
Parent bin: Photosynthesis > photophosphorylation > linear electron flow
